L-histidine biosynthesis in Nitrospira lenta

Class: Amino-acid biosynthesis. Proteins placed by automatic annotation (unreviewed entries).

Sub-pathway: L-histidine from 5-phospho-alpha-D-ribose 1-diphosphate
Step 1 of 9: ATP phosphoribosyltransferase (EC 2.4.2.17). Genes: hisG (NITLEN_10517, A0A330L0X9)
  1-(5-phospho-beta-D-ribosyl)-ATP + diphosphate = 5-phospho-alpha-D-ribose 1-diphosphate + ATP [RHEA:18473]
Step 3 of 9: phosphoribosyl-AMP cyclohydrolase (EC 3.5.4.19); phosphoribosyl-ATP diphosphatase (EC 3.6.1.31). Genes: hisI (NITLEN_10510, A0A330L1B5)
  1-(5-phospho-beta-D-ribosyl)-5'-AMP + H2O = 1-(5-phospho-beta-D-ribosyl)-5-[(5-phospho-beta-D-ribosylamino)methylideneamino]imidazole-4-carboxamide [RHEA:20049]
  1-(5-phospho-beta-D-ribosyl)-ATP + H2O = 1-(5-phospho-beta-D-ribosyl)-5'-AMP + diphosphate + H(+) [RHEA:22828]
Step 4 of 9: 1-(5-phosphoribosyl)-5-[(5-phosphoribosylamino)methylideneamino]imidazole-4-carboxamide isomerase (EC 5.3.1.16). Genes: hisA (NITLEN_10512, A0A330L929)
  1-(5-phospho-beta-D-ribosyl)-5-[(5-phospho-beta-D-ribosylamino)methylideneamino]imidazole-4-carboxamide = 5-[(5-phospho-1-deoxy-D-ribulos-1-ylimino)methylamino]-1-(5-phospho-beta-D-ribosyl)imidazole-4-carboxamide [RHEA:15469]
Step 5 of 9: imidazole glycerol-phosphate synthase (EC 4.3.2.10). Genes: hisF (NITLEN_10511, A0A330L102)
  5-[(5-phospho-1-deoxy-D-ribulos-1-ylimino)methylamino]-1-(5-phospho-beta-D-ribosyl)imidazole-4-carboxamide + L-glutamine = D-erythro-1-(imidazol-4-yl)glycerol 3-phosphate + 5-amino-1-(5-phospho-beta-D-ribosyl)imidazole-4-carboxamide + L-glutamate + H(+) [RHEA:24793]
Step 5 of 9: imidazole glycerol-phosphate synthase (EC 4.3.2.10); glutaminase (EC 3.5.1.2). Genes: hisH (NITLEN_10514, A0A330L0Z1)
  5-[(5-phospho-1-deoxy-D-ribulos-1-ylimino)methylamino]-1-(5-phospho-beta-D-ribosyl)imidazole-4-carboxamide + L-glutamine = D-erythro-1-(imidazol-4-yl)glycerol 3-phosphate + 5-amino-1-(5-phospho-beta-D-ribosyl)imidazole-4-carboxamide + L-glutamate + H(+) [RHEA:24793]
  L-glutamine + H2O = L-glutamate + NH4(+) [RHEA:15889]
Step 6 of 9: imidazoleglycerol-phosphate dehydratase (EC 4.2.1.19). Genes: hisB (NITLEN_10515, A0A330L2I9)
  D-erythro-1-(imidazol-4-yl)glycerol 3-phosphate = 3-(imidazol-4-yl)-2-oxopropyl phosphate + H2O [RHEA:11040]
Step 7 of 9: histidinol-phosphate transaminase (EC 2.6.1.9). Genes: hisC (NITLEN_11002, A0A330LAD4)
  L-histidinol phosphate + 2-oxoglutarate = 3-(imidazol-4-yl)-2-oxopropyl phosphate + L-glutamate [RHEA:23744]
Step 9 of 9: histidinol dehydrogenase (EC 1.1.1.23). Genes: hisD (NITLEN_10516, A0A330L124)
  L-histidinol + 2 NAD(+) + H2O = L-histidine + 2 NADH + 3 H(+) [RHEA:20641]

Not placed at a step:
Other members. Genes: hisZ (NITLEN_40370, A0A330L7K5)
